Peptidoglycan biosynthesis in Paenimyroides marinum

Class: Cell wall biogenesis. Proteins placed by automatic annotation (unreviewed entries).

Member: D-alanine--D-alanine ligase (EC 6.3.2.4). Genes: ddl (SAMN02927937_01136, A0A1H6KE39)
  2 D-alanine + ATP = D-alanyl-D-alanine + ADP + phosphate + H(+) [RHEA:11224]
Member: UDP-N-acetylmuramate dehydrogenase (EC 1.3.1.98). Genes: murB (SAMN02927937_00974, A0A1H6KD59)
  UDP-N-acetyl-alpha-D-muramate + NADP(+) = UDP-N-acetyl-3-O-(1-carboxyvinyl)-alpha-D-glucosamine + NADPH + H(+) [RHEA:12248]
Member: glutamate racemase (EC 5.1.1.3). Genes: murI (SAMN02927937_02639, A0A1H6MPP7)
  L-glutamate = D-glutamate [RHEA:12813]
Member: UDP-N-acetylmuramoyl-L-alanine--D-glutamate ligase (EC 6.3.2.9). Genes: murD (SAMN02927937_01824, A0A1H6LNF7)
  UDP-N-acetyl-alpha-D-muramoyl-L-alanine + D-glutamate + ATP = UDP-N-acetyl-alpha-D-muramoyl-L-alanyl-D-glutamate + ADP + phosphate + H(+) [RHEA:16429]
Member: UDP-N-acetylglucosamine 1-carboxyvinyltransferase (EC 2.5.1.7). Genes: murA (SAMN02927937_00066, A0A1H6J502)
  phosphoenolpyruvate + UDP-N-acetyl-alpha-D-glucosamine = UDP-N-acetyl-3-O-(1-carboxyvinyl)-alpha-D-glucosamine + phosphate [RHEA:18681]
Member: UDP-N-acetylmuramate--L-alanine ligase (EC 6.3.2.8). Genes: murC (SAMN02927937_01827, A0A1H6LLM0)
  UDP-N-acetyl-alpha-D-muramate + L-alanine + ATP = UDP-N-acetyl-alpha-D-muramoyl-L-alanine + ADP + phosphate + H(+) [RHEA:23372]
Member: UDP-N-acetylmuramoyl-L-alanyl-D-glutamate--2,6-diaminopimelate ligase (EC 6.3.2.13). Genes: murE (SAMN02927937_01822, A0A1H6LJG0)
  UDP-N-acetyl-alpha-D-muramoyl-L-alanyl-D-glutamate + meso-2,6-diaminopimelate + ATP = UDP-N-acetyl-alpha-D-muramoyl-L-alanyl-gamma-D-glutamyl-meso-2,6-diaminopimelate + ADP + phosphate + H(+) [RHEA:23676]
Member: peptidoglycan glycosyltransferase (EC 2.4.99.28). Genes: mtgA (SAMN02927937_02721, A0A1H6MPA1)
  [GlcNAc-(1->4)-Mur2Ac(oyl-L-Ala-gamma-D-Glu-L-Lys-D-Ala-D-Ala)](n)-di-trans,octa-cis-undecaprenyl diphosphate + beta-D-GlcNAc-(1->4)-Mur2Ac(oyl-L-Ala-gamma-D-Glu-L-Lys-D-Ala-D-Ala)-di-trans,octa-cis-undecaprenyl diphosphate = [GlcNAc-(1->4)-Mur2Ac(oyl-L-Ala-gamma-D-Glu-L-Lys-D-Ala-D-Ala)](n+1)-di-trans,octa-cis-undecaprenyl diphosphate + di-trans,octa-cis-undecaprenyl diphosphate + H(+) [RHEA:23708]
Member: UDP-N-acetylmuramoyl-tripeptide--D-alanyl-D-alanine ligase (EC 6.3.2.10). Genes: murF (SAMN02927937_01687, A0A1H6LGC5)
  D-alanyl-D-alanine + UDP-N-acetyl-alpha-D-muramoyl-L-alanyl-gamma-D-glutamyl-meso-2,6-diaminopimelate + ATP = UDP-N-acetyl-alpha-D-muramoyl-L-alanyl-gamma-D-glutamyl-meso-2,6-diaminopimeloyl-D-alanyl-D-alanine + ADP + phosphate + H(+) [RHEA:28374]
Member: phospho-N-acetylmuramoyl-pentapeptide-transferase (EC 2.7.8.13). Genes: mraY (SAMN02927937_01823, A0A1H6LCA7)
  UDP-N-acetyl-alpha-D-muramoyl-L-alanyl-gamma-D-glutamyl-meso-2,6-diaminopimeloyl-D-alanyl-D-alanine + di-trans,octa-cis-undecaprenyl phosphate = di-trans,octa-cis-undecaprenyl diphospho-N-acetyl-alpha-D-muramoyl-L-alanyl-D-glutamyl-meso-2,6-diaminopimeloyl-D-alanyl-D-alanine + UMP [RHEA:28386]
Member: undecaprenyldiphospho-muramoylpentapeptide beta-N-acetylglucosaminyltransferase (EC 2.4.1.227). Genes: murG (SAMN02927937_01826, A0A1H6LCZ7)
  di-trans,octa-cis-undecaprenyl diphospho-N-acetyl-alpha-D-muramoyl-L-alanyl-D-glutamyl-meso-2,6-diaminopimeloyl-D-alanyl-D-alanine + UDP-N-acetyl-alpha-D-glucosamine = di-trans,octa-cis-undecaprenyl diphospho-[N-acetyl-alpha-D-glucosaminyl-(1->4)]-N-acetyl-alpha-D-muramoyl-L-alanyl-D-glutamyl-meso-2,6-diaminopimeloyl-D-alanyl-D-alanine + UDP + H(+) [RHEA:31227]
Other members. Genes: SAMN02927937_00998 (A0A1H6K7J1), SAMN02927937_01926 (A0A1H6LSX1), SAMN02927937_01927 (A0A1H6LSY0)
